Pathway: beta-Alanine metabolism - Bacillus albus
KEGG pathway balu00410
Organism: Bacillus albus (Prokaryotes > Bacteria > Bacilli > Bacillus)
The steps and any description are KEGG's general ones. This genome's genes are matched to them by orthology.
Class: Metabolism > Metabolism of other amino acids

[Reactions]
  Propanoyl-CoA <=> Propenoyl-CoA. Electron-transferring flavoprotein + Propanoyl-CoA <=> Reduced electron-transferring flavoprotein + Propenoyl-CoA (R04432, EC 1.3.8.1). Catalysed by butyryl-CoA dehydrogenase: acdA (QRY64_29495).
  3-Oxopropanoate => Acetyl-CoA. 3-Oxopropanoate + CoA + NAD+ <=> Acetyl-CoA + CO2 + NADH + H+ (R00705, EC 1.2.1.18, 1.2.1.27). Catalysed by malonate-semialdehyde dehydrogenase (acetylating) / methylmalonate-semialdehyde dehydrogenase: QRY64_01530, QRY64_14015.
  3-Oxopropanoate => Acetyl-CoA. 3-Oxopropanoate + CoA + NADP+ <=> Acetyl-CoA + CO2 + NADPH + H+ (R00706, EC 1.2.1.18). Catalysed by malonate-semialdehyde dehydrogenase (acetylating) / methylmalonate-semialdehyde dehydrogenase: QRY64_01530, QRY64_14015.
  beta-Alanine <=> 3-Oxopropanoate. beta-Alanine + 2-Oxoglutarate <=> 3-Oxopropanoate + L-Glutamate (R00908, EC 2.6.1.19). Catalysed by 4-aminobutyrate aminotransferase / (S)-3-amino-2-methylpropionate transaminase / 5-aminovalerate transaminase: gabT (QRY64_04190).
  beta-Alanine => Pantothenate. ATP + (R)-Pantoate + beta-Alanine <=> AMP + Diphosphate + Pantothenate (R02473, EC 6.3.2.1). Catalysed by pantoate--beta-alanine ligase: panC (QRY64_10115).
  L-Aspartate => beta-Alanine. L-Aspartate <=> beta-Alanine + CO2 (R00489, EC 4.1.1.11). Catalysed by aspartate 1-decarboxylase: panD (QRY64_10120).
  3-Aminopropanal => beta-Alanine. 3-Aminopropanal + NAD+ + H2O <=> beta-Alanine + NADH + H+ (R00904, EC 1.2.1.3). Catalysed by aldehyde dehydrogenase (NAD+): QRY64_08855, QRY64_16255, dhaS (QRY64_20385).
  4-Aminobutyraldehyde => 4-Aminobutanoate. 4-Aminobutyraldehyde + NAD+ + H2O <=> 4-Aminobutanoate + NADH + H+ (R02549, EC 1.2.1.3). Catalysed by aldehyde dehydrogenase (NAD+): QRY64_08855, QRY64_16255, dhaS.
